Organism: Gordonia lacunae. Proteins placed by automatic annotation (unreviewed entries).

Sub-pathway: (R)-pantoate from 3-methyl-2-oxobutanoate
Step 1 of 2: 3-methyl-2-oxobutanoate hydroxymethyltransferase (EC 2.1.2.11). Genes: panB (CA982_24215, A0A243Q523)
  (6R)-5,10-methylene-5,6,7,8-tetrahydrofolate + 3-methyl-2-oxobutanoate + H2O = 2-dehydropantoate + (6S)-5,6,7,8-tetrahydrofolate [RHEA:11824]

Sub-pathway: beta-alanine from L-aspartate
Step 1 of 1: aspartate 1-decarboxylase (EC 4.1.1.11). Genes: panD (CA982_20030, A0A243Q5V4)
  L-aspartate + H(+) = beta-alanine + CO2 [RHEA:19497]

Sub-pathway: (R)-pantothenate from (R)-pantoate and beta-alanine
Step 1 of 1: pantoate--beta-alanine ligase (AMP-forming) (EC 6.3.2.1). Genes: panC (CA982_20035, A0A243Q611)
  (R)-pantoate + beta-alanine + ATP = (R)-pantothenate + AMP + diphosphate + H(+) [RHEA:10912]

Pathway: (R)-pantothenate biosynthesis (cofactor biosynthesis) in Gordonia lacunae.
